UDP-N-acetyl-alpha-D-glucosamine biosynthesis in Bdellovibrio bacteriovorus

Class: Nucleotide-sugar biosynthesis. Proteins placed by automatic annotation (unreviewed entries).

Sub-pathway: UDP-N-acetyl-alpha-D-glucosamine from N-acetyl-alpha-D-glucosamine 1-phosphate
Step 1 of 1: UDP-N-acetylglucosamine diphosphorylase (EC 2.7.7.23); glucosamine-1-phosphate N-acetyltransferase (EC 2.3.1.157). Genes: glmU (AZI86_04000, A0A150WP03)
  N-acetyl-alpha-D-glucosamine 1-phosphate + UTP + H(+) = UDP-N-acetyl-alpha-D-glucosamine + diphosphate [RHEA:13509]
  alpha-D-glucosamine 1-phosphate + acetyl-CoA = N-acetyl-alpha-D-glucosamine 1-phosphate + CoA + H(+) [RHEA:13725]
